4 hydroxyphenylacetate catabolism in Haliscomenobacter hydrossis DSM 1100
Subsystem of EMBL GEMs Haliscomenobacter hydrossis DSM 1100, a genome-scale metabolic model of Haliscomenobacter hydrossis DSM 1100. It holds 6 reactions and 5 genes.
The model file names no subsystems; reactions are grouped by the subsystem or pathway that their identifiers have in BiGG, VMH, KEGG or MetaCyc, so a group may be only a fragment of its pathway.

1. 3 4 dihydroxyphenylacetate 2 3 dioxygenase (DHPDO), EC 1.13.11.15
   O2 + 3-4-Dihydroxyphenylacetate => H+ + 2-Hydroxy-5-carboxymethylmuconate-Semialdehyde  (cytosol)

2. 4 carboxy 2 hydroxymuconate 6 semialdehyde dehydrogenase (CMCMSAD), EC 1.2.1.60
   H2O + NAD+ + 2-Hydroxy-5-carboxymethylmuconate-Semialdehyde => 2 H+ + NADH + 5-Carboxymethyl-2-hydroxymuconate  (cytosol)
   Genes: WP_013767546.1

3. 5 carboxymethyl 2 hydroxymuconate delta isomerase (CMHMI), EC 5.3.3.10
   5-Carboxymethyl-2-hydroxymuconate => 5-Carboxy-2-oxohept-3-enedioate  (cytosol)
   Genes: WP_013763878.1

4. 5 carboxy 2 oxohept 3 enedioate decarboxylation (OPTCCL)
   H+ + 5-Carboxy-2-oxohept-3-enedioate => CO2 + 2-Hydroxyhepta-2-4-dienedioate  (cytosol)
   Genes: WP_013763858.1

5. 2hh24dd hydratase (2HH24DDH)
   H2O + 2-Hydroxyhepta-2-4-dienedioate => 4-Hydroxy-2-ketopimelate  (cytosol)
   Genes: WP_013768456.1

6. 4h2kpi Lyase (4H2KPILY), EC 4.1.2.52
   4-Hydroxy-2-ketopimelate => Pyruvate + Succinic semialdehyde  (cytosol)
   Genes: WP_013767965.1